KBase model GCF_001305655.1: Carotenoid biosynthesis
Organism: Halanaeroarchaeum sulfurireducens
3 reactions and 2 genes.
The model file names no subsystems; reactions are grouped by the subsystem or pathway that their identifiers have in BiGG, VMH, KEGG or MetaCyc, so a group may be only a fragment of its pathway.

1. Geranylgeranyl-diphosphate:geranylgeranyl-diphosphate geranylgeranyltransferase (rxn01489_c0), EC 2.5.1.32, 2.5.1.99
   2 Geranylgeranyl diphosphate -> PPi + H+ + Prephytoene diphosphate  (cytosol)
   Genes: HLASA_RS07545 and HLASA_RS01180

2. prephytoene diphosphate:geranylgeranyl-diphosphate geranylgeranyltransferase (rxn02945_c0), EC 2.5.1.32
   Prephytoene diphosphate -> PPi + H+ + 15-cis-Phytoene  (cytosol)
   Genes: HLASA_RS01180 and HLASA_RS07545

3. prephytoene diphosphate:geranylgeranyl-diphosphate geranylgeranyltransferase (rxn05031_c0), EC 2.5.1.32
   Prephytoene diphosphate -> PPi + H+ + Phytoene  (cytosol)
   Genes: HLASA_RS07545 and HLASA_RS01180

Genes: HLASA_RS01180, HLASA_RS07545